Glutathione metabolism in Mesorhizobium helmanticense

Class: Sulfur metabolism. Proteins placed by automatic annotation (unreviewed entries).

Member: gamma-glutamyltransferase (EC 2.3.2.2); glutathione gamma-glutamate hydrolase (EC 3.4.19.13). Genes: ggt (C9427_22435, A0A2T4IR62)
  an N-terminal (5-L-glutamyl)-[peptide] + an alpha-amino acid = 5-L-glutamyl amino acid + an N-terminal L-alpha-aminoacyl-[peptide] [RHEA:23904]
  glutathione + H2O = L-cysteinylglycine + L-glutamate [RHEA:28807]
  an S-substituted glutathione + H2O = an S-substituted L-cysteinylglycine + L-glutamate [RHEA:59468]
Member: glutathione gamma-glutamate hydrolase (EC 3.4.19.13); gamma-glutamyltransferase (EC 2.3.2.2). Genes: ggt (C9427_27935, A0A2T4INF1)
  an S-substituted glutathione + H2O = an S-substituted L-cysteinylglycine + L-glutamate [RHEA:59468]
  an N-terminal (5-L-glutamyl)-[peptide] + an alpha-amino acid = 5-L-glutamyl amino acid + an N-terminal L-alpha-aminoacyl-[peptide] [RHEA:23904]
  glutathione + H2O = L-cysteinylglycine + L-glutamate [RHEA:28807]
